Chorismate biosynthesis in Wenxinia saemankumensis

Class: Metabolic intermediate biosynthesis. Proteins placed by automatic annotation (unreviewed entries).

Sub-pathway: chorismate from D-erythrose 4-phosphate and phosphoenolpyruvate
Step 2 of 7: 3-dehydroquinate synthase (EC 4.2.3.4). Genes: aroB (SAMN05444417_0118, A0A1M6A101)
  7-phospho-2-dehydro-3-deoxy-D-arabino-heptonate = 3-dehydroquinate + phosphate [RHEA:21968]
Step 3 of 7: 3-dehydroquinate dehydratase (EC 4.2.1.10). Genes: aroQ (SAMN05444417_2766, A0A1M6G9R6)
  3-dehydroquinate = 3-dehydroshikimate + H2O [RHEA:21096]
Step 4 of 7: shikimate dehydrogenase (NADP(+)) (EC 1.1.1.25). Genes: aroE (SAMN05444417_2636, A0A1M6G266)
  shikimate + NADP(+) = 3-dehydroshikimate + NADPH + H(+) [RHEA:17737]
Step 5 of 7: shikimate kinase (EC 2.7.1.71). Genes: aroK (SAMN05444417_0117, A0A1M5ZZX0)
  shikimate + ATP = 3-phosphoshikimate + ADP + H(+) [RHEA:13121]
Step 6 of 7: 3-phosphoshikimate 1-carboxyvinyltransferase (EC 2.5.1.19). Genes: aroA (SAMN05444417_1857, A0A1M6E7R4)
  3-phosphoshikimate + phosphoenolpyruvate = 5-O-(1-carboxyvinyl)-3-phosphoshikimate + phosphate [RHEA:21256]
Step 7 of 7: chorismate synthase (EC 4.2.3.5). Genes: aroC (SAMN05444417_2426, A0A1M6FP54)
  5-O-(1-carboxyvinyl)-3-phosphoshikimate = chorismate + phosphate [RHEA:21020]
